Folate biosynthesis in Niabella soli DSM 19437

Genome GCF_000243115.2 (Bacteroidota); 7 of 9 orthologous groups present.

- FolE, GTP cyclohydrolase I (COG0302; EC 3.5.4.16): NIASO_RS03380 (WP_008583487.1, 221 aa), NIASO_RS17840 (WP_008588287.1, 198 aa)
- NIF3, GTP cyclohydrolase II (COG0327; EC 3.5.4.16): NIASO_RS03555 (WP_008583436.1, 364 aa)
- FolB, Dihydroneopterin aldolase (COG1539; EC 4.1.2.25): NIASO_RS05105 (WP_008582938.1, 122 aa)
- FolK, 7,8-dihydro-6-hydroxymethylpterin-pyrophosphokinase (COG0801; EC 2.7.6.3): NIASO_RS19475 (WP_025299170.1, 162 aa)
- FolP, Dihydropteroate synthase (COG0294; EC 2.5.1.15): NIASO_RS04300 (WP_025298700.1, 273 aa)
- FolC, Folylpolyglutamate synthase/Dihydrofolate synthase (COG0285; EC 6.3.2.12;EC 6.3.2.17): NIASO_RS04140 (WP_008583251.1, 428 aa)
- FolA, Dihydrofolate reductase (COG0262; EC 1.5.1.3): NIASO_RS01740 (WP_008581926.1, 207 aa), NIASO_RS03415 (WP_008583481.1, 163 aa), NIASO_RS04800 (WP_008583025.1, 202 aa), NIASO_RS05090 (WP_008582941.1, 183 aa), NIASO_RS09695 (WP_008585390.1, 183 aa)
Not found in this genome: FolE2 (COG1469), PhoA (COG1785)
